Lipoprotein biosynthesis (diacylglyceryl transfer) in Thalassovita gelatinovora

Class: Protein modification. Proteins placed by automatic annotation (unreviewed entries).

Member: phosphatidylglycerol--prolipoprotein diacylglyceryl transferase (EC 2.5.1.145). Genes: lgt (TG4357_03280, A0A0P1FJJ6)
  L-cysteinyl-[prolipoprotein] + a 1,2-diacyl-sn-glycero-3-phospho-(1'-sn-glycerol) = an S-1,2-diacyl-sn-glyceryl-L-cysteinyl-[prolipoprotein] + sn-glycerol 1-phosphate + H(+) [RHEA:56712]
